A KEGG organism pathway
Organism: Fructilactobacillus myrtifloralis (Prokaryotes > Bacteria > Bacilli > Fructilactobacillus)
Derived from the reference map by orthology, which does not show that the pathway is active here.
Only part of this genome's gene assignments is listed here.

Reaction sequence 1:
Step 1: Pantothenate => D-4'-Phosphopantothenate. ATP + Pantothenate <=> ADP + D-4'-Phosphopantothenate (R03018, EC 2.7.1.33). Catalysed by type I pantothenate kinase: coaA (M3M35_03360).
Step 2: D-4'-Phosphopantothenate => (R)-4'-Phosphopantothenoyl-L-cysteine. CTP + D-4'-Phosphopantothenate + L-Cysteine <=> CMP + Diphosphate + (R)-4'-Phosphopantothenoyl-L-cysteine (R04231, EC 6.3.2.5). Catalysed by phosphopantothenoylcysteine decarboxylase / phosphopantothenate---cysteine ligase: coaBC (M3M35_01095).
Step 3: (R)-4'-Phosphopantothenoyl-L-cysteine => Pantetheine 4'-phosphate. (R)-4'-Phosphopantothenoyl-L-cysteine <=> Pantetheine 4'-phosphate + CO2 (R03269, EC 4.1.1.36). Catalysed by phosphopantothenoylcysteine decarboxylase / phosphopantothenate---cysteine ligase: coaBC.
Step 4: Pantetheine 4'-phosphate <=> Dephospho-CoA. ATP + Pantetheine 4'-phosphate <=> Diphosphate + Dephospho-CoA (R03035, EC 2.7.7.3). Catalysed by pantetheine-phosphate adenylyltransferase: coaD (M3M35_02180).
Step 5: Dephospho-CoA => CoA. ATP + Dephospho-CoA <=> ADP + CoA (R00130, EC 2.7.1.24). Catalysed by dephospho-CoA kinase: coaE (M3M35_00830).

Further reactions:
Pyruvate => (S)-2-Acetolactate. (S)-2-Acetolactate + CO2 <=> 2 Pyruvate (R00226, EC 2.2.1.6). Catalysed by acetolactate synthase I/II/III large subunit: alsS (M3M35_00175).
Pantetheine => Pantetheine 4'-phosphate. ATP + Pantetheine <=> ADP + Pantetheine 4'-phosphate (R02971, EC 2.7.1.33). Catalysed by type I pantothenate kinase: coaA.
N-((R)-Pantothenoyl)-L-cysteine => (R)-4'-Phosphopantothenoyl-L-cysteine. ATP + N-((R)-Pantothenoyl)-L-cysteine <=> ADP + (R)-4'-Phosphopantothenoyl-L-cysteine (R04391, EC 2.7.1.33). Catalysed by type I pantothenate kinase: coaA.

This pathway is Pantothenate and CoA biosynthesis - Fructilactobacillus myrtifloralis.
KEGG pathway fmt00770
Class: Metabolism > Metabolism of cofactors and vitamins

Modules complete in this genome:
Coenzyme A biosynthesis, pantothenate => CoA (M00120)
